AMP biosynthesis via de novo pathway in Sediminitomix flava

Class: Purine metabolism. Proteins placed by automatic annotation (unreviewed entries).

Sub-pathway: AMP from IMP
Step 1 of 2: adenylosuccinate synthase (EC 6.3.4.4). Genes: purA (BC781_106112, A0A315Z6Q2)
  IMP + L-aspartate + GTP = N(6)-(1,2-dicarboxyethyl)-AMP + GDP + phosphate + 2 H(+) [RHEA:15753]
Step 2 of 2: adenylosuccinate lyase (EC 4.3.2.2). Genes: BC781_101916 (A0A315ZG27)
  (2S)-2-[5-amino-1-(5-phospho-beta-D-ribosyl)imidazole-4-carboxamido]succinate = 5-amino-1-(5-phospho-beta-D-ribosyl)imidazole-4-carboxamide + fumarate [RHEA:23920]
  N(6)-(1,2-dicarboxyethyl)-AMP = fumarate + AMP [RHEA:16853]
